Alcoholism - Apodemus sylvaticus (European woodmouse)
KEGG pathway asyl05034
Organism: Apodemus sylvaticus (European woodmouse) (Eukaryotes > Animals > Mammals > Rodents)
The steps and any description are KEGG's general ones. This genome's genes are matched to them by orthology.
Class: Human Diseases > Substance dependence

## Interactions and regulation (reference wiring, genes placed by orthology)
  Ethanol inhibits Grin1 group (Grin1, Grin2a, Grin2b, Grin2c, Grin2d, Grin3a, Grin3b).
  Hdac2 group (Hdac2, Hdac1, Hdac3, Hdac4, Hdac5, Hdac6, Hdac7, Hdac9, Hdac10, Hdac11) binds the complex of 127664394 [H2A] group (127664394 [H2A], 127664445 [H2A], 127664453 [H2A], 127664455 [H2A], 127664456 [H2A], 127664457 [H2A], 127664458 [H2A], 127664677 [H2A], 127665105 [H2A], 127665106 [H2A], 127665107 [H2A], 127665108 [H2A], 127665109 [H2A], 127665111 [H2A], 127665112 [H2A], 127669692 [H2A], 127675215 [H2A], 127675809 [H2A], 127678084 [H2A], 127679356 [H2A], 127682650 [H2A], 127682948 [H2A], 127682950 [H2A], 127682952 [H2A], 127682954 [H2A], 127686700 [H2A], 127689182 [H2A], 127693371 [H2A], 127696101 [H2A]) + 127664447 [H2B] group (127664447 [H2B], 127664459 [H2B], 127664460 [H2B], 127664461 [H2B], 127664462 [H2B], 127665098 [H2B], 127665099 [H2B], 127665100 [H2B], 127665101 [H2B], 127665103 [H2B], 127665113 [H2B], 127665114 [H2B], 127666616 [H2B], 127675785 [H2B], 127682946 [H2B], 127682953 [H2B], 127693369 [H2B], 127693373 [H2B]).
  Hat1 binds the complex of 127664465 [H4] group (127664465 [H4], 127664466 [H4], 127665115 [H4], 127665116 [H4], 127679357 [H4], 127679359 [H4], 127682194 [H4]) + H3-4 group (H3-4, 127664450 [H3], 127664451 [H3], 127664452 [H3], 127664470 [H3], 127664554 [H3], 127665104 [H3], 127665117 [H3], 127665119 [H3], 127671294 [H3], 127678774 [H3], 127682945 [H3], 127682949 [H3], 127682951 [H3], 127687897 [H3], 127694257 [H3], 127697415 [H3]).
  Dopamine activates Drd2 and Drd1.
  Drd2 activates Gnai1 group (Gnai1, Gnai3, Gnai2, Gnao1, Gnb1, Gnb2, Gnb3, Gnb4, Gnb5, Gng2, Gng3, Gng4, Gng5, Gng7, Gng8, Gng10, Gng11, Gng14, Gng12, Gng13, Gngt1, Gngt2, 127686278 [GNG3], 127690213 [GNG4], 127684537 [GNG5], 127689520 [GNG5], 127694007 [GNG5], 127694204 [GNG5], 127696223 [GNG5]).
  Gnai1 group activates Adcy5.
  Adcy5 activates 3',5'-Cyclic AMP.
  3',5'-Cyclic AMP activates Prkaca/Prkacb.
  Prkaca/Prkacb activates Creb1 group (Creb1, Atf2, Atf4, Creb3l3, Creb3l2, Creb3, Creb3l4, Creb3l1, Creb5, Atf6b) by phosphorylation.
  Creb1 group induces expression of Crh, Npy and Bdnf.
  Bdnf activates Ntrk2.
  Drd1 activates 127684725 [GNAS]/127686338 [GNAS]/127686341 [GNAS].
  127684725 [GNAS]/127686338 [GNAS]/127686341 [GNAS] activates Adcy5.
  Ethanol inhibits Slc29a3/Slc29a1/Slc29a2.
  Adenosine activates Adora2a/Adora2b.
  Adora2a/Adora2b activates 127684725 [GNAS]/127686338 [GNAS]/127686341 [GNAS].
  Sos2/Sos1 activates Hras group (Hras, Kras, Nras, 127681645 [NRAS]).
  Hras group activates Araf group (Araf, Braf, Raf1, 127682052 [BRAF]).
  Araf group activates Map2k1 by phosphorylation.
  Map2k1 activates Mapk1/Mapk3 by phosphorylation.
  Mapk1/Mapk3 indirectly induces expression of Pdyn.
  Calml3 group (Calml3, Calm3, Calm1, Calm2, Calml4, 127665028 [CALM], 127674667 [CALM]) activates Camkk1/Camkk2 and Hras group.
  Mapk1/Mapk3 indirectly activates Creb1 group.
  Creb1 group induces expression of Fosb.
  Camkk1/Camkk2 activates Camk4.
  Camk4 activates Creb1 group by phosphorylation.
  Pkia inhibits Prkaca/Prkacb.
  Prkaca/Prkacb activates Ppp1r1b and Grin1 group by phosphorylation.
  Ppp1r1b inhibits Ppp1cc/Ppp1cb/Ppp1ca.
  Ppp1cc/Ppp1cb/Ppp1ca inhibits Grin1 group by dephosphorylation.

## Genes
  Maob (127675248): monoamine oxidase [K00274; EC 1.4.3.4]
  Maoa (127675301): monoamine oxidase [K00274; EC 1.4.3.4]
  Th (127678565): tyrosine 3-monooxygenase [K00501; EC 1.14.16.2]
  Camkk1 (127694661): calcium/calmodulin-dependent protein kinase kinase 1 [K00908; EC 2.7.11.17]
  Ddc (127696049): (RefSeq) aromatic-L-amino-acid decarboxylase [K01593; EC 4.1.1.28, 4.1.1.105]
  Calml3 (127665027): (RefSeq) calmodulin-like protein 3 [K02183]
  127665028: calmodulin-4 [K02183]
  127674667: calmodulin-beta-like [K02183]
  Calm3 (127676286): (RefSeq) calmodulin-3 [K02183]
  Calm1 (127687034): (RefSeq) calmodulin-1 [K02183]
  Calm2 (127687689): (RefSeq) calmodulin-2 [K02183]
  Calml4 (127688935): (RefSeq) calmodulin-like protein 4 isoform X1 [K02183]
  Hras (127694304): (RefSeq) GTPase HRas isoform X1 [K02833]
  Sos2 (127687277): son of sevenless [K03099]
  Sos1 (127687639): son of sevenless [K03099]
  Drd1 (127664838): (RefSeq) D(1A) dopamine receptor [K04144]
  Drd2 (127689908): (RefSeq) D(2) dopamine receptor isoform X1 [K04145]
  Adora2a (127670031): (RefSeq) adenosine receptor A2a [K04266]
  Adora2b (127694792): (RefSeq) adenosine receptor A2b [K04267]
  Prkaca (127671704): (RefSeq) cAMP-dependent protein kinase catalytic subunit alpha [K04345; EC 2.7.11.11]
  Prkacb (127682569): (RefSeq) cAMP-dependent protein kinase catalytic subunit beta isoform X1 [K04345; EC 2.7.11.11]
  Gng14 (127672173): (RefSeq) putative guanine nucleotide-binding protein G(I)/G(S)/G(O) subunit gamma-14 [K04347]
  Gng12 (127678714): (RefSeq) guanine nucleotide-binding protein G(I)/G(S)/G(O) subunit gamma-12 [K04347]
  Bdnf (127684471): brain-derived neurotrophic factor [K04355]
  Ntrk2 (127664650): neurotrophic tyrosine kinase receptor type 2 [K04360; EC 2.7.10.1]
  Grb2 (127695574): growth factor receptor-bound protein 2 [K04364]
  Braf (127678509): B-Raf proto-oncogene serine/threonine-protein kinase [K04365; EC 2.7.11.1]
  127682052: B-Raf proto-oncogene serine/threonine-protein kinase [K04365; EC 2.7.11.1]
  Raf1 (127679072): RAF proto-oncogene serine/threonine-protein kinase [K04366; EC 2.7.11.1]
  Map2k1 (127688925): mitogen-activated protein kinase kinase 1 [K04368; EC 2.7.12.2]
  Mapk1 (127665757): (RefSeq) mitogen-activated protein kinase 1 [K04371; EC 2.7.11.24]
  Mapk3 (127696363): (RefSeq) mitogen-activated protein kinase 3 [K04371; EC 2.7.11.24]
  Atf4 (127667893): cyclic AMP-dependent transcription factor ATF-4 [K04374]
  Atf2 (127685475): cyclic AMP-dependent transcription factor ATF-2 [K04450]
  Gnao1 (127672141): (RefSeq) guanine nucleotide-binding protein G(o) subunit alpha isoform X1 [K04534]
  Gnb1 (127681767): (RefSeq) guanine nucleotide-binding protein G(I)/G(S)/G(T) subunit beta-1 isoform X1 [K04536]
  Gnb2 (127673391): (RefSeq) guanine nucleotide-binding protein G(I)/G(S)/G(T) subunit beta-2 [K04537]
  Gnb4 (127683429): (RefSeq) guanine nucleotide-binding protein subunit beta-4 [K04538]
  Gnb5 (127688806): (RefSeq) guanine nucleotide-binding protein subunit beta-5 [K04539]
  127686278: guanine nucleotide-binding protein G(I)/G(S)/G(O) subunit gamma-3-like [K04540]
  Gng3 (127690999): (RefSeq) guanine nucleotide-binding protein G(I)/G(S)/G(O) subunit gamma-3 [K04540]
  Gng4 (127665015): (RefSeq) guanine nucleotide-binding protein G(I)/G(S)/G(O) subunit gamma-4 [K04541]
  127690213: guanine nucleotide-binding protein G(I)/G(S)/G(O) subunit gamma-4-like [K04541]
  Gng5 (127682578): (RefSeq) guanine nucleotide-binding protein G(I)/G(S)/G(O) subunit gamma-5 [K04542]
  127684537: guanine nucleotide-binding protein G(I)/G(S)/G(O) subunit gamma-5-like [K04542]
  127689520: guanine nucleotide-binding protein G(I)/G(S)/G(O) subunit gamma-5-like [K04542]
  127694007: guanine nucleotide-binding protein G(I)/G(S)/G(O) subunit gamma-5-like [K04542]
  127694204: guanine nucleotide-binding protein G(I)/G(S)/G(O) subunit gamma-5-like [K04542]
  127696223: guanine nucleotide-binding protein G(I)/G(S)/G(O) subunit gamma-5-like [K04542]
  Gng7 (127670838): (RefSeq) guanine nucleotide-binding protein G(I)/G(S)/G(O) subunit gamma-7 [K04543]
  Gng8 (127684042): (RefSeq) guanine nucleotide-binding protein G(I)/G(S)/G(O) subunit gamma-8 [K04544]
  Gng10 (127680830): (RefSeq) guanine nucleotide-binding protein G(I)/G(S)/G(O) subunit gamma-10 [K04545]
  Gng11 (127678334): (RefSeq) guanine nucleotide-binding protein G(I)/G(S)/G(O) subunit gamma-11 [K04546]
  Gng13 (127694336): (RefSeq) guanine nucleotide-binding protein G(I)/G(S)/G(O) subunit gamma-13 [K04547]
  Gngt1 (127677333): (RefSeq) guanine nucleotide-binding protein G(T) subunit gamma-T1 [K04548]
  Gngt2 (127693607): (RefSeq) guanine nucleotide-binding protein G(I)/G(S)/G(O) subunit gamma-T2 [K04549]
  Gnai1 (127678282): (RefSeq) guanine nucleotide-binding protein G(i) subunit alpha-1 [K04630]
  Gnai3 (127682810): (RefSeq) guanine nucleotide-binding protein G(i) subunit alpha-3 [K04630]
  Gnai2 (127688565): (RefSeq) guanine nucleotide-binding protein G(i) subunit alpha-2 [K04630]
  127684725: neuroendocrine secretory protein 55 [K04632]
  127686338: guanine nucleotide-binding protein G(s) subunit alpha isoforms XLas [K04632]
  127686341: guanine nucleotide-binding protein G(s) subunit alpha isoform X1 [K04632]
  Slc6a3 (127666879): solute carrier family 6 (neurotransmitter transporter, dopamine) member 3 [K05036]
  Grin1 (127684083): glutamate receptor ionotropic, NMDA 1 [K05208]
  Grin2a (127693998): glutamate receptor ionotropic, NMDA 2A [K05209]
  Grin2b (127677723): glutamate receptor ionotropic, NMDA 2B [K05210]
  Grin2c (127694166): glutamate receptor ionotropic, NMDA 2C [K05211]
  Grin2d (127668907): glutamate receptor ionotropic, NMDA 2D [K05212]
  Grin3a (127680241): glutamate receptor ionotropic, NMDA 3A [K05213]
  Grin3b (127670717): glutamate receptor ionotropic, NMDA 3B [K05214]
  Npy (127677446): neuropeptide Y [K05232]
  Crh (127682415): corticotropin-releasing hormone [K05256]
  Camk4 (127663749): calcium/calmodulin-dependent protein kinase IV [K05869; EC 2.7.11.17]
  Creb1 (127693011): cyclic AMP-responsive element-binding protein 1 [K05870]
  Hdac2 (127669561): (RefSeq) histone deacetylase 2 [K06067; EC 3.5.1.98]
  Hdac1 (127681333): (RefSeq) histone deacetylase 1 [K06067; EC 3.5.1.98]
  Ppp1cc (127672377): serine/threonine-protein phosphatase PP1 catalytic subunit [K06269; EC 3.1.3.16]
  Ppp1cb (127687567): serine/threonine-protein phosphatase PP1 catalytic subunit [K06269; EC 3.1.3.16]
  Ppp1ca (127693041): serine/threonine-protein phosphatase PP1 catalytic subunit [K06269; EC 3.1.3.16]
  Shc1 (127683097): SHC-transforming protein 1 [K06279]
  Camkk2 (127672539): calcium/calmodulin-dependent protein kinase kinase 2 [K07359; EC 2.7.11.17]
  Gnb3 (127679195): (RefSeq) guanine nucleotide-binding protein G(I)/G(S)/G(T) subunit beta-3 [K07825]
  Gng2 (127691709): (RefSeq) guanine nucleotide-binding protein G(I)/G(S)/G(O) subunit gamma-2 [K07826]
  Kras (127679399): (RefSeq) GTPase KRas isoform X1 [K07827]
  127681645: LOW QUALITY PROTEIN: GTPase NRas-like [K07828]
  Nras (127682882): (RefSeq) GTPase NRas [K07828]
  Adcy5 (127665838): adenylate cyclase 5 [K08045; EC 4.6.1.1]
  Slc18a1 (127668543): MFS transporter, DHA1 family, solute carrier family 18 (vesicular amine transporter), member A1/2 [K08155]
  Slc18a2 (127685389): MFS transporter, DHA1 family, solute carrier family 18 (vesicular amine transporter), member A1/2 [K08155]
  Araf (127674830): A-Raf proto-oncogene serine/threonine-protein kinase [K08845; EC 2.7.11.1]
  Fosb (127675624): protein FosB [K09029]
  Creb5 (127678636): cyclic AMP-responsive element-binding protein 5 [K09047]
  Creb3l3 (127670911): cyclic AMP-responsive element-binding protein 3 [K09048]
  Creb3l2 (127678477): cyclic AMP-responsive element-binding protein 3 [K09048]
  Creb3 (127680718): cyclic AMP-responsive element-binding protein 3 [K09048]
  Creb3l4 (127682294): cyclic AMP-responsive element-binding protein 3 [K09048]
  Creb3l1 (127685629): cyclic AMP-responsive element-binding protein 3 [K09048]
  Atf6b (127670071): cyclic AMP-dependent transcription factor ATF-6 beta [K09049]
  127664394: core histone macro-H2A.1 isoform X1 [K11251]
  127664445: histone H2A type 1-B-like [K11251]
  127664453: histone H2A type 1-B-like [K11251]
  127664455: histone H2A type 1-H-like [K11251]
  127664456: histone H2A type 1-B [K11251]
  127664457: histone H2A type 1-B [K11251]
  127664458: histone H2A type 4 [K11251]
  127664677: histone H2A.Z-like [K11251]
  127665105: histone H2A type 1-B [K11251]
  127665106: histone H2A type 1-B [K11251]
  127665107: histone H2A type 1-B [K11251]
  127665108: histone H2A type 1-B [K11251]
  127665109: histone H2A type 1-B-like [K11251]
  127665111: histone H2A type 1-B [K11251]
  127665112: histone H2A type 1-H [K11251]
  127669692: core histone macro-H2A.2 [K11251]
  127675215: histone H2A-Bbd type 1-like [K11251]
  127675809: histone H2A-Bbd type 2/3-like [K11251]
  127678084: LOW QUALITY PROTEIN: histone H2A.Z-like [K11251]
  127679356: histone H2A.J [K11251]
  127682650: histone H2A.Z [K11251]
  127682948: histone H2A type 2-A [K11251]
  127682950: histone H2A type 2-A [K11251]
  127682952: histone H2A type 2-C [K11251]
  127682954: histone H2A type 2-B [K11251]
  127686700: histone H2A.Z-like [K11251]
  127689182: histone H2AX [K11251]
  127693371: histone H2A type 3 [K11251]
  127696101: histone H2A.V isoform X1 [K11251]
  127664447: histone H2B type 1-C/E/F/G/I-like [K11252]
  127664459: histone H2B type 1-A [K11252]
  127664460: histone H2B type 1-C/E/F/G/I [K11252]
  127664461: histone H2B type 1-C/E/F/G/I [K11252]
  127664462: histone H2B type 1-C/E/F/G/I [K11252]
  127665098: histone H2B type 1-C/E/F/G/I-like isoform X1 [K11252]
  127665099: histone H2B type 1-C/E/F/G/I-like [K11252]
  127665100: histone H2B type 1-C/E/F/G/I-like isoform X1 [K11252]
  127665101: histone H2B type 1-C/E/F/G/I-like isoform X1 [K11252]
  127665103: histone H2B type 1-M-like [K11252]
  127665113: histone H2B type 1-K [K11252]
  127665114: histone H2B type 1-C/E/F/G/I [K11252]
  127666616: histone H2B variant L1 [K11252]
  127675785: histone H2B type 1-B-like [K11252]
  127682946: histone H2B type 2-F [K11252]
  127682953: histone H2B type 1-K-like [K11252]
  127693369: histone H2B type 3-B [K11252]
  127693373: H2B.U histone 2 [K11252]
  127664450: histone H3 [K11253]
  127664451: histone H3 [K11253]
  127664452: histone H3.1 [K11253]
  127664470: histone H3-like [K11253]
  127664554: uncharacterized protein LOC127664554 [K11253]
  127665104: histone H3 [K11253]
  127665117: uncharacterized protein LOC127665117 [K11253]
  127665119: histone H3.1-like [K11253]
  127671294: histone H3.3A-like [K11253]
  127678774: histone H3.3A-like [K11253]
  127682945: histone H3 [K11253]
  127682949: histone H3-like [K11253]
  127682951: histone H3-like [K11253]
  127687897: uncharacterized protein LOC127687897 [K11253]
  H3-4 (127693370): (RefSeq) histone H3.1t [K11253]
  127694257: histone H3.3A [K11253]
  127697415: histone H3.3A [K11253]
  127664465: histone H4 [K11254]
  127664466: histone H4 [K11254]
  127665115: histone H4 [K11254]
  127665116: histone H4 [K11254]
  127679357: histone H4 [K11254]
  127679359: histone H4 [K11254]
  127682194: histone H4 [K11254]
  Hat1 (127685451): (RefSeq) histone acetyltransferase type B catalytic subunit [K11303; EC 2.3.1.48]
  Hdac3 (127664029): (RefSeq) histone deacetylase 3 [K11404; EC 3.5.1.98]
  Hdac4 (127692180): (RefSeq) histone deacetylase 4 isoform X1 [K11406; EC 3.5.1.98]
  Hdac5 (127693305): (RefSeq) histone deacetylase 5 isoform X1 [K11406; EC 3.5.1.98]
  Hdac6 (127675149): (RefSeq) histone deacetylase 6 isoform X1 [K11407; EC 3.5.1.98]
  Hdac7 (127668111): (RefSeq) histone deacetylase 7 isoform X1 [K11408; EC 3.5.1.98]
  Hdac9 (127687385): (RefSeq) histone deacetylase 9 isoform X1 [K11409; EC 3.5.1.98]
  Hdac11 (127678952): (RefSeq) histone deacetylase 11 [K11418; EC 3.5.1.98]
  Slc29a3 (127669680): solute carrier family 29 (equilibrative nucleoside transporter), member 1/2/3 [K15014]
  Slc29a1 (127692138): solute carrier family 29 (equilibrative nucleoside transporter), member 1/2/3 [K15014]
  Slc29a2 (127692600): solute carrier family 29 (equilibrative nucleoside transporter), member 1/2/3 [K15014]
  Ppp1r1b (127694104): protein phosphatase 1 regulatory subunit 1B [K15494]
  Pdyn (127684572): proenkephalin B (prodynorphin) [K15840]
  Pkia (127683551): cAMP-dependent protein kinase inhibitor alpha [K15985]
  Shc2 (127671027): SHC-transforming protein 2 [K17447]
  Shc3 (127664792): SHC-transforming protein 3 [K17448]
  Shc4 (127685843): SHC-transforming protein 4 [K17449]
  Hdac10 (127667554): (RefSeq) polyamine deacetylase HDAC10 isoform X1 [K18671; EC 3.5.1.98]
